Lipid metabolism > sphingolipid biosynthesis > glycosylinositol phosphorylceramide (GIPC) biosynthesis > GIPC N-acetylglucosamine transferase (GINT1)
Dioscorea dumetorum, MapMan bin assignment (PLAZA 5.0)

Identifier: 5.4.14.4
Parent bin: Lipid metabolism > sphingolipid biosynthesis > glycosylinositol phosphorylceramide (GIPC) biosynthesis

Genes assigned to this bin (1):
- DDU693G0600
